Organism: Alteromonas confluentis. Proteins placed by automatic annotation (unreviewed entries).

Sub-pathway: GMP from XMP (L-Gln route)
Step 1 of 1: GMP synthase (glutamine-hydrolyzing) (EC 6.3.5.2). Genes: guaA (BFC18_12940, A0A1E7ZAV2)
  XMP + L-glutamine + ATP + H2O = GMP + L-glutamate + AMP + diphosphate + 2 H(+) [RHEA:11680]

Pathway: GMP biosynthesis (purine metabolism) in Alteromonas confluentis.
